A KEGG organism pathway
Organism: Dermatophagoides pteronyssinus (European house dust mite) (Eukaryotes > Animals > other Arthropods > Chelicerates)
Genes are placed on KEGG's reference pathway by orthology. The organism may not use every step.

[Genes]
pyd (113799543): tight junction protein ZO-1-like isoform X1 [K05701]
113792184: LOW QUALITY PROTEIN: microtubule-actin cross-linking factor 1-like [K10382]
113798896: dystonin-like [K10382]
LanA (113794311): laminin subunit alpha-like [K06240]
113798414: collagen alpha-5(IV) chain-like [K06237]
Col4a1 (113798422): collagen alpha-2(IV) chain-like [K06237]
113793456: annulin-like [K05619; EC 2.3.2.13]
113798430: hemocyte protein-glutamine gamma-glutamyltransferase-like [K05619; EC 2.3.2.13]
113792444: elongation of very long chain fatty acids protein 1-like [K10247; EC 2.3.1.199]
113789045: elongation of very long chain fatty acids protein AAEL008004-like [K10249; EC 2.3.1.199]
113794805: LOW QUALITY PROTEIN: elongation of very long chain fatty acids protein AAEL008004-like [K10249; EC 2.3.1.199]
113797236: elongation of very long chain fatty acids protein 4-like [K10249; EC 2.3.1.199]
113798159: elongation of very long chain fatty acids protein AAEL008004-like [K10249; EC 2.3.1.199]
113799467: elongation of very long chain fatty acids protein 4-like [K10249; EC 2.3.1.199]
113792704: long-chain fatty acid transport protein 1-like [K08745; EC 6.2.1.-]
113792914: long-chain fatty acid transport protein 4-like [K08745; EC 6.2.1.-]
113792915: long-chain fatty acid transport protein 4-like isoform X1 [K08745; EC 6.2.1.-]
113792924: LOW QUALITY PROTEIN: uncharacterized protein LOC113792924 [K08745; EC 6.2.1.-]
Spt-I (113789856): serine palmitoyltransferase 1-like [K00654; EC 2.3.1.50]
113790070: serine palmitoyltransferase 2-like [K00654; EC 2.3.1.50]
113791581: serine palmitoyltransferase 2-like [K00654; EC 2.3.1.50]
113794996: serine palmitoyltransferase 2-like [K00654; EC 2.3.1.50]
Kdsr (113789393): 3-ketodihydrosphingosine reductase-like [K04708; EC 1.1.1.102]
GlcT (113793369): ceramide glucosyltransferase-B-like [K00720; EC 2.4.1.80]
113791740: glucosylceramidase-like [K01201; EC 3.2.1.45]
113791741: glucosylceramidase-like [K01201; EC 3.2.1.45]
mts (113795159): serine/threonine-protein phosphatase 2A catalytic subunit beta isoform [K04382; EC 3.1.3.16]
Pp2A-29B (113798380): serine/threonine-protein phosphatase 2A 65 kDa regulatory subunit A alpha isoform-like [K03456]
113790341: serine/threonine-protein phosphatase 2A 55 kDa regulatory subunit B beta isoform-like [K04354]
tws (113793213): serine/threonine-protein phosphatase 2A 55 kDa regulatory subunit B beta isoform-like [K04354]
113797868: uncharacterized protein LOC113797868 [K11583]
113789177: serine/threonine protein phosphatase 2A 57 kDa regulatory subunit B' theta isoform-like [K11584]
wdb (113789204): serine/threonine-protein phosphatase 2A 56 kDa regulatory subunit epsilon isoform-like [K11584]
113794768: serine/threonine-protein phosphatase 2A 56 kDa regulatory subunit gamma isoform-like [K11584]
113791404: furin-like protease 1 [K01349; EC 3.4.21.75]
113794717: histidine ammonia-lyase-like [K01745; EC 4.3.1.3]

This pathway is Cornified envelope formation - Dermatophagoides pteronyssinus (European house dust mite).
KEGG pathway dpte04382
Class: Organismal Systems > Development and regeneration
